L-valine biosynthesis in Burkholderia thailandensis E264

Class: Amino-acid biosynthesis. Proteins placed by automatic annotation (unreviewed entries).

Sub-pathway: L-valine from pyruvate
Step 1 of 4: acetolactate synthase (EC 2.2.1.6). Genes: ilvN (BTH_I1046, Q2SZP9), ilvB (BTH_I1045, Q2SZQ0)
  2 pyruvate + H(+) = (2S)-2-acetolactate + CO2 [RHEA:25249]
Step 2 of 4: ketol-acid reductoisomerase (NADP(+)) (EC 1.1.1.86); ketol-acid reductoisomerase [NAD(P)(+)] (EC 1.1.1.383). Genes: ilvC-2 (BTH_II2094, Q2T3G7)
  (2R)-2,3-dihydroxy-3-methylbutanoate + NADP(+) = (2S)-2-acetolactate + NADPH + H(+) [RHEA:22068]
Step 4 of 4: branched-chain-amino-acid transaminase (EC 2.6.1.42). Genes: ilvE-1 (BTH_I0660, Q2T0T3)
  L-leucine + 2-oxoglutarate = 4-methyl-2-oxopentanoate + L-glutamate [RHEA:18321]
  L-valine + 2-oxoglutarate = 3-methyl-2-oxobutanoate + L-glutamate [RHEA:24813]
  L-isoleucine + 2-oxoglutarate = (S)-3-methyl-2-oxopentanoate + L-glutamate [RHEA:24801]
Step 4 of 4: branched-chain-amino-acid transaminase (EC 2.6.1.42). Genes: ilvE-2 (BTH_II0567, Q2T7T2)
  L-isoleucine + 2-oxoglutarate = (S)-3-methyl-2-oxopentanoate + L-glutamate [RHEA:24801]
  L-valine + 2-oxoglutarate = 3-methyl-2-oxobutanoate + L-glutamate [RHEA:24813]
  L-leucine + 2-oxoglutarate = 4-methyl-2-oxopentanoate + L-glutamate [RHEA:18321]
